Organism: Prosthecobacter fusiformis. Proteins placed by automatic annotation (unreviewed entries).

Sub-pathway: chorismate from D-erythrose 4-phosphate and phosphoenolpyruvate
Step 1 of 7: 3-deoxy-7-phosphoheptulonate synthase (EC 2.5.1.54). Genes: EI77_03756 (A0A4R7RL19), EI77_01863 (A0A4V3FG60)
  D-erythrose 4-phosphate + phosphoenolpyruvate + H2O = 7-phospho-2-dehydro-3-deoxy-D-arabino-heptonate + phosphate [RHEA:14717]
Step 2 of 7: 3-dehydroquinate synthase (EC 4.2.3.4). Genes: aroB (EI77_01381, A0A4R7S669)
  7-phospho-2-dehydro-3-deoxy-D-arabino-heptonate = 3-dehydroquinate + phosphate [RHEA:21968]
Step 4 of 7: shikimate dehydrogenase (NADP(+)) (EC 1.1.1.25). Genes: aroE (EI77_01267, A0A4R7S354)
  shikimate + NADP(+) = 3-dehydroshikimate + NADPH + H(+) [RHEA:17737]
Step 5 of 7: shikimate kinase (EC 2.7.1.71). Genes: aroK (EI77_02220, A0A4R7RYX1)
  shikimate + ATP = 3-phosphoshikimate + ADP + H(+) [RHEA:13121]
Step 6 of 7: 3-phosphoshikimate 1-carboxyvinyltransferase (EC 2.5.1.19). Genes: aroA (EI77_00501, A0A4R7SSM6)
  3-phosphoshikimate + phosphoenolpyruvate = 5-O-(1-carboxyvinyl)-3-phosphoshikimate + phosphate [RHEA:21256]
Step 7 of 7: chorismate synthase (EC 4.2.3.5). Genes: aroC (EI77_03881, A0A4R7RLF7)
  5-O-(1-carboxyvinyl)-3-phosphoshikimate = chorismate + phosphate [RHEA:21020]

Pathway: chorismate biosynthesis (metabolic intermediate biosynthesis) in Prosthecobacter fusiformis.
